MapMan bin: Protein modification > phosphorylation > CMGC protein kinase superfamily > CK-II protein kinase heterodimer
Species: Asparagus officinalis
Database: MapMan bin assignment (PLAZA 5.0)
Identifier: 18.4.3.9
Parent bin: Protein modification > phosphorylation > CMGC protein kinase superfamily
Child terms with annotated genes: Protein modification > phosphorylation > CMGC protein kinase superfamily > CK-II protein kinase heterodimer > catalytic subunit alpha (3); Protein modification > phosphorylation > CMGC protein kinase superfamily > CK-II protein kinase heterodimer > regulatory subunit beta (4)

Protein modification > phosphorylation > CMGC protein kinase superfamily > CK-II protein kinase heterodimer > catalytic subunit alpha (3):
evm.TU.AsparagusV1_08.1247.V1.1, evm.TU.AsparagusV1_07.2935.V1.1, evm.TU.AsparagusV1_08.1285.V1.1

Protein modification > phosphorylation > CMGC protein kinase superfamily > CK-II protein kinase heterodimer > regulatory subunit beta (4):
- evm.TU.AsparagusV1_09.1556.V1.1
- evm.TU.AsparagusV1_10.853.V1.1
- evm.TU.AsparagusV1_03.2060.V1.1
- evm.TU.AsparagusV1_08.356.V1.1
